Butanoate metabolism - Rothia amarae
KEGG pathway rama00650
Organism: Rothia amarae (Prokaryotes > Bacteria > Actinomycetota > Rothia)
Genes are placed on KEGG's reference pathway by orthology. The organism may not use every step.
Only part of this genome's gene assignments is listed here.
Class: Metabolism > Carbohydrate metabolism

## GABA (gamma-Aminobutyrate) shunt (module M00027, partly present)
(1) L-Glutamate => 4-Aminobutanoate. Reaction R00261.
(2) 4-Aminobutanoate <=> Succinate semialdehyde. 4-Aminobutanoate + 2-Oxoglutarate <=> Succinate semialdehyde + L-Glutamate (R01648, EC 2.6.1.19). Catalysed by 4-aminobutyrate aminotransferase / (S)-3-amino-2-methylpropionate transaminase / 5-aminovalerate transaminase: gabT (IDM48_00700).
(3) Succinate semialdehyde => Succinate. Succinate semialdehyde + NAD+ + H2O <=> Succinate + NADH + H+ (R00713, EC 1.2.1.16). Catalysed by succinate-semialdehyde dehydrogenase / glutarate-semialdehyde dehydrogenase: IDM48_00600, IDM48_01260, IDM48_10160. Alternatively: Succinate semialdehyde + NADP+ + H2O <=> Succinate + NADPH + H+ (R00714, EC 1.2.1.16, 1.2.1.79). Catalysed by succinate-semialdehyde dehydrogenase / glutarate-semialdehyde dehydrogenase: IDM48_00600, IDM48_01260, IDM48_10160.

## Further reactions
* Pyruvate => Acetyl-CoA. Acetyl-CoA + Formate <=> CoA + Pyruvate (R00212, EC 2.3.1.54). Catalysed by formate C-acetyltransferase: IDM48_08115.
* Pyruvate => (S)-2-Acetolactate. (S)-2-Acetolactate + CO2 <=> 2 Pyruvate (R00226, EC 2.2.1.6). Catalysed by acetolactate synthase I/III small subunit: ilvN (IDM48_04985).
* (S)-2-Acetolactate => (R)-Acetoin. (S)-2-Acetolactate <=> (R)-Acetoin + CO2 (R02948, EC 4.1.1.5). Catalysed by acetolactate decarboxylase: budA (IDM48_07090).
* (S)-3-Hydroxybutanoyl-CoA <=> Acetoacetyl-CoA. (S)-3-Hydroxybutanoyl-CoA + NADP+ <=> Acetoacetyl-CoA + NADPH + H+ (R01976, EC 1.1.1.157). Catalysed by 3-hydroxybutyryl-CoA dehydrogenase: IDM48_10205.
